One subsystem of Gut microbiome atlas model msp_0705, a genome-scale metabolic model of unclassified Lachnoclostridium (metagenomic species pangenome msp_0705): 3 reactions.
The model file names no subsystems; reactions are grouped by the subsystem or pathway that their identifiers have in BiGG, VMH, KEGG or MetaCyc, so a group may be only a fragment of its pathway.

1. D-Fructose-6-phosphate D-erythrose-4-phosphate-lyase, EC 4.1.2.9, 4.1.2.22
   Phosphate + H+ + D-fructose-6-phosphate -> H2O + Acetylphosphate + D-Erythrose4-phosphate  (cytosol)

2. D-Fructose 6-phosphate:D-glyceraldehyde-3-phosphate glycolaldehyde, EC 2.2.1.1
   D-fructose-6-phosphate + Glyceraldehyde3-phosphate <-> D-Xylulose5-phosphate + D-Erythrose4-phosphate  (cytosol)

3. Sedoheptulose 1,7-bisphosphate D-glyceraldehyde-3-phosphate-lyase, EC 4.1.2.13
   Sedoheptulose 1,7-bisphosphate <-> Glycerone-phosphate + D-Erythrose4-phosphate  (cytosol)

Subsystem: Carbon fixation in photosynthetic organisms